Phosphatidylglycerol biosynthesis in Ectopseudomonas chengduensis

Class: Phospholipid metabolism. Proteins placed by automatic annotation (unreviewed entries).

Sub-pathway: phosphatidylglycerol from CDP-diacylglycerol
Step 2 of 2: phosphatidylglycerophosphatase (EC 3.1.3.27). Genes: SAMN05216576_12468 (A0A1G6WJ97)
  a 1,2-diacyl-sn-glycero-3-phospho-(1'-sn-glycero-3'-phosphate) + H2O = a 1,2-diacyl-sn-glycero-3-phospho-(1'-sn-glycerol) + phosphate [RHEA:33751]
